Pathway: Ubiquinone and other terpenoid-quinone biosynthesis - Prevotella scopos
KEGG pathway pscj00130
Organism: Prevotella scopos (Prokaryotes > Bacteria > Bacteroidota > Prevotella)
Projected from a reference pathway through KEGG orthologs, so not all of it need apply to this organism.
Only part of this genome's gene assignments is listed here.
Class: Metabolism > Metabolism of cofactors and vitamins

## Menaquinone biosynthesis, chorismate (+ polyprenyl-PP) => menaquinol (module M00116, partly present)
1. Chorismate <=> Isochorismate (R01717, EC 5.4.4.2). Catalysed by isochorismate synthase: J4856_10330.
2. Isochorismate => 2-Succinyl-5-enolpyruvyl-6-hydroxy-3-cyclohexene-1-carboxylate. Isochorismate + 2-Oxoglutarate <=> 2-Succinyl-5-enolpyruvyl-6-hydroxy-3-cyclohexene-1-carboxylate + CO2 (R08165, EC 2.2.1.9). Catalysed by 2-succinyl-5-enolpyruvyl-6-hydroxy-3-cyclohexene-1-carboxylate synthase: menD (J4856_10335).
3. 2-Succinyl-5-enolpyruvyl-6-hydroxy-3-cyclohexene-1-carboxylate => (1R,6R)-6-Hydroxy-2-succinylcyclohexa-2,4-diene-1-carboxylate. Reaction R08166.
4. (1R,6R)-6-Hydroxy-2-succinylcyclohexa-2,4-diene-1-carboxylate => 2-Succinylbenzoate. Reaction R04031.
5. 2-Succinylbenzoate => 2-Succinylbenzoyl-CoA. ATP + 2-Succinylbenzoate + CoA <=> AMP + Diphosphate + 2-Succinylbenzoyl-CoA (R04030, EC 6.2.1.26). Catalysed by o-succinylbenzoate---CoA ligase: J4856_10355.
6. 2-Succinylbenzoyl-CoA <=> 1,4-Dihydroxy-2-naphthoyl-CoA. 2-Succinylbenzoyl-CoA <=> 1,4-Dihydroxy-2-naphthoyl-CoA + H2O (R07263, EC 4.1.3.36). Catalysed by naphthoate synthase: menB (J4856_10340).
7. 1,4-Dihydroxy-2-naphthoyl-CoA => 1,4-Dihydroxy-2-naphthoate. Reaction R07262.
8. 1,4-Dihydroxy-2-naphthoate + all-trans-Polyprenyl diphosphate => Demethylmenaquinol. all-trans-Polyprenyl diphosphate + 1,4-Dihydroxy-2-naphthoate <=> Demethylmenaquinol + Diphosphate + CO2 (R10757, EC 2.5.1.74). Catalysed by 1,4-dihydroxy-2-naphthoate polyprenyltransferase: menA (J4856_00865).
9. Demethylmenaquinol => Menaquinol. Demethylmenaquinol + S-Adenosyl-L-methionine <=> Menaquinol + S-Adenosyl-L-homocysteine (R09736, EC 2.1.1.163). Catalysed by demethylmenaquinone methyltransferase / 2-methoxy-6-polyprenyl-1,4-benzoquinol methylase: ubiE (J4856_02185).

## Further reactions
* 2-Methoxy-6-all-trans-polyprenyl-1,4-benzoquinol => 5-Methoxy-2-methyl-3-(all-trans-polyprenyl)benzene-1,4-diol. S-Adenosyl-L-methionine + 2-Methoxy-6-all-trans-polyprenyl-1,4-benzoquinol <=> S-Adenosyl-L-homocysteine + 5-Methoxy-2-methyl-3-(all-trans-polyprenyl)benzene-1,4-diol (R09737, EC 2.1.1.201). Catalysed by demethylmenaquinone methyltransferase / 2-methoxy-6-polyprenyl-1,4-benzoquinol methylase: ubiE.
* 2-Polyprenyl-6-methoxy-1,4-benzoquinone + S-Adenosyl-L-methionine <=> 2-Polyprenyl-3-methyl-6-methoxy-1,4-benzoquinone + S-Adenosyl-L-homocysteine (R08774). Catalysed by demethylmenaquinone methyltransferase / 2-methoxy-6-polyprenyl-1,4-benzoquinol methylase: ubiE.
